Organism: Micrococcus flavus. Proteins placed by automatic annotation (unreviewed entries).

Sub-pathway: acetyl-CoA from acetate
Step 1 of 2: acetate kinase (EC 2.7.2.1). Genes: ackA (BJ976_002020, A0A7W7PB72)
  acetate + ATP = acetyl phosphate + ADP [RHEA:11352]
Step 2 of 2: phosphate acetyltransferase (EC 2.3.1.8). Genes: BJ976_002019 (A0A4Y8X0R0)
  acetyl-CoA + phosphate = acetyl phosphate + CoA [RHEA:19521]

Pathway: acetyl-CoA biosynthesis (metabolic intermediate biosynthesis) in Micrococcus flavus.
